Pathway: Purine metabolism - Tumebacillus algifaecis
KEGG pathway tab00230
Organism: Tumebacillus algifaecis (Prokaryotes > Bacteria > Bacilli > Tumebacillus)
Genes are placed on KEGG's reference pathway by orthology. The organism may not use every step.
Class: Metabolism > Nucleotide metabolism

Adenine ribonucleotide biosynthesis, IMP => ADP,ATP (module M00049, complete in this genome):
Step 1: IMP => N6-(1,2-Dicarboxyethyl)-AMP. GTP + IMP + L-Aspartate <=> GDP + Orthophosphate + N6-(1,2-Dicarboxyethyl)-AMP (R01135, EC 6.3.4.4). Catalysed by adenylosuccinate synthase: CIG75_00520.
Step 2: N6-(1,2-Dicarboxyethyl)-AMP => AMP. N6-(1,2-Dicarboxyethyl)-AMP <=> Fumarate + AMP (R01083, EC 4.3.2.2). Catalysed by adenylosuccinate lyase: CIG75_18690.
Step 3: AMP <=> ADP. ATP + AMP <=> 2 ADP (R00127, EC 2.7.4.3). Catalysed by adenylate kinase: CIG75_19630.
Step 4: ADP <=> ATP. ATP + NDP <=> ADP + Nucleoside triphosphate (R00331, EC 2.7.4.6). Catalysed by nucleoside-diphosphate kinase: CIG75_09665.

De novo purine biosynthesis, PRPP + glutamine => IMP (module M00048, partly present):
Step 1: 5-Phospho-alpha-D-ribose 1-diphosphate + L-Glutamine => 5-Phosphoribosylamine. 5-Phosphoribosylamine + Diphosphate + L-Glutamate <=> L-Glutamine + 5-Phospho-alpha-D-ribose 1-diphosphate + H2O (R01072, EC 2.4.2.14). Catalysed by amidophosphoribosyltransferase: CIG75_18665.
Step 2: 5-Phosphoribosylamine => 5'-Phosphoribosylglycinamide. ATP + 5-Phosphoribosylamine + Glycine <=> ADP + Orthophosphate + 5'-Phosphoribosylglycinamide (R04144, EC 6.3.4.13). Catalysed by phosphoribosylamine---glycine ligase: CIG75_18645.
Step 3: 5'-Phosphoribosylglycinamide => 5'-Phosphoribosyl-N-formylglycinamide. 10-Formyltetrahydrofolate + 5'-Phosphoribosylglycinamide <=> Tetrahydrofolate + 5'-Phosphoribosyl-N-formylglycinamide (R04325, EC 2.1.2.2). Catalysed by phosphoribosylglycinamide formyltransferase 1: CIG75_18655.
Step 4: 5'-Phosphoribosyl-N-formylglycinamide => 2-(Formamido)-N1-(5'-phosphoribosyl)acetamidine. ATP + 5'-Phosphoribosyl-N-formylglycinamide + L-Glutamine + H2O <=> ADP + Orthophosphate + 2-(Formamido)-N1-(5'-phosphoribosyl)acetamidine + L-Glutamate (R04463, EC 6.3.5.3). Catalysed by phosphoribosylformylglycinamidine synthase subunit PurS: CIG75_18680; phosphoribosylformylglycinamidine synthase subunit PurQ / glutaminase: CIG75_18675; phosphoribosylformylglycinamidine synthase subunit PurL: CIG75_18670.
Step 5: 2-(Formamido)-N1-(5'-phosphoribosyl)acetamidine => Aminoimidazole ribotide. ATP + 2-(Formamido)-N1-(5'-phosphoribosyl)acetamidine <=> ADP + Orthophosphate + Aminoimidazole ribotide (R04208, EC 6.3.3.1). Catalysed by phosphoribosylformylglycinamidine cyclo-ligase: CIG75_18660.
Step 6: Aminoimidazole ribotide => 5-Carboxyamino-1-(5-phospho-D-ribosyl)imidazole. Reaction R07404. No gene is listed for this step.
Step 7: 5-Carboxyamino-1-(5-phospho-D-ribosyl)imidazole <=> 1-(5-Phospho-D-ribosyl)-5-amino-4-imidazolecarboxylate (R07405, EC 5.4.99.18). Catalysed by 5-(carboxyamino)imidazole ribonucleotide mutase: purE (CIG75_18695).
Step 8: 1-(5-Phospho-D-ribosyl)-5-amino-4-imidazolecarboxylate <=> 1-(5'-Phosphoribosyl)-5-amino-4-(N-succinocarboxamide)-imidazole. ATP + 1-(5-Phospho-D-ribosyl)-5-amino-4-imidazolecarboxylate + L-Aspartate <=> ADP + Orthophosphate + 1-(5'-Phosphoribosyl)-5-amino-4-(N-succinocarboxamide)-imidazole (R04591, EC 6.3.2.6). Catalysed by phosphoribosylaminoimidazole-succinocarboxamide synthase: CIG75_18685.
Step 9: 1-(5'-Phosphoribosyl)-5-amino-4-(N-succinocarboxamide)-imidazole <=> 1-(5'-Phosphoribosyl)-5-amino-4-imidazolecarboxamide. 1-(5'-Phosphoribosyl)-5-amino-4-(N-succinocarboxamide)-imidazole <=> Fumarate + 1-(5'-Phosphoribosyl)-5-amino-4-imidazolecarboxamide (R04559, EC 4.3.2.2). Catalysed by adenylosuccinate lyase: CIG75_18690.
Step 10: 1-(5'-Phosphoribosyl)-5-amino-4-imidazolecarboxamide => 1-(5'-Phosphoribosyl)-5-formamido-4-imidazolecarboxamide. 10-Formyltetrahydrofolate + 1-(5'-Phosphoribosyl)-5-amino-4-imidazolecarboxamide <=> Tetrahydrofolate + 1-(5'-Phosphoribosyl)-5-formamido-4-imidazolecarboxamide (R04560, EC 2.1.2.3). Catalysed by phosphoribosylaminoimidazolecarboxamide formyltransferase / IMP cyclohydrolase: CIG75_18650.
Step 11: 1-(5'-Phosphoribosyl)-5-formamido-4-imidazolecarboxamide <=> IMP. IMP + H2O <=> 1-(5'-Phosphoribosyl)-5-formamido-4-imidazolecarboxamide (R01127, EC 3.5.4.10). Catalysed by phosphoribosylaminoimidazolecarboxamide formyltransferase / IMP cyclohydrolase: CIG75_18650.

Guanine ribonucleotide biosynthesis, IMP => GDP,GTP (module M00050, partly present):
Step 1: IMP => Xanthosine 5'-phosphate. IMP + NAD+ + H2O <=> Xanthosine 5'-phosphate + NADH + H+ (R01130, EC 1.1.1.205). Catalysed by IMP dehydrogenase: CIG75_00155.
Step 2: Xanthosine 5'-phosphate => GMP. ATP + Xanthosine 5'-phosphate + Ammonia <=> AMP + Diphosphate + GMP (R01230, EC 6.3.5.2). Catalysed by GMP synthase (glutamine-hydrolysing): CIG75_18715. Alternatively: ATP + Xanthosine 5'-phosphate + L-Glutamine + H2O <=> AMP + Diphosphate + GMP + L-Glutamate (R01231, EC 6.3.5.2). Catalysed by GMP synthase (glutamine-hydrolysing): CIG75_18715.
Step 3: GMP <=> GDP. Reaction R00332. No gene is listed for this step.
Step 4: GDP <=> GTP. ATP + GDP <=> ADP + GTP (R00330, EC 2.7.4.6). Catalysed by nucleoside-diphosphate kinase: CIG75_09665.

Deoxyribonucleotide biosynthesis, ADP/GDP/CDP/UDP => dATP/dGTP/dCTP/dUTP (module M00053, partly present):
Step 1: ADP => dADP. dADP + Thioredoxin disulfide + H2O <=> Thioredoxin + ADP (R02017, EC 1.17.4.1). Catalysed by ribonucleoside-diphosphate reductase alpha chain: CIG75_14945.
Step 2: dADP <=> dATP. ATP + dADP <=> ADP + dATP (R01137, EC 2.7.4.6). Catalysed by nucleoside-diphosphate kinase: CIG75_09665.
Step 3: New starting compound: GDP => dGDP. dGDP + Thioredoxin disulfide + H2O <=> GDP + Thioredoxin (R02019, EC 1.17.4.1). Catalysed by ribonucleoside-diphosphate reductase alpha chain: CIG75_14945.
Step 4: dGDP <=> dGTP. ATP + dGDP <=> ADP + dGTP (R01857, EC 2.7.4.6). Catalysed by nucleoside-diphosphate kinase: CIG75_09665.
Step 5: New starting compound: CDP => dCDP. dCDP + Thioredoxin disulfide + H2O <=> Thioredoxin + CDP (R02024, EC 1.17.4.1). Catalysed by ribonucleoside-diphosphate reductase alpha chain: CIG75_14945.
Step 6: dCDP => dCTP. ATP + dCDP <=> ADP + dCTP (R02326, EC 2.7.4.6). Catalysed by nucleoside-diphosphate kinase: CIG75_09665.
Step 7: New starting compound: UDP => dUDP. dUDP + Thioredoxin disulfide + H2O <=> Thioredoxin + UDP (R02018, EC 1.17.4.1). Catalysed by ribonucleoside-diphosphate reductase alpha chain: CIG75_14945.
Step 8: dUDP => dUTP. ATP + dUDP <=> ADP + dUTP (R02331, EC 2.7.4.6). Catalysed by nucleoside-diphosphate kinase: CIG75_09665.

Adenine ribonucleotide degradation, AMP => Urate (module M00958, partly present):
Step 1: AMP => IMP. Reaction R00181. No gene is listed for this step.
Step 2: IMP => Inosine. IMP + H2O <=> Inosine + Orthophosphate (R01126, EC 3.1.3.5). Catalysed by 5'-nucleotidase: CIG75_05255, CIG75_15225; 5'/3'-nucleotidase: CIG75_09975.
Step 3: From the substrate of step 1: AMP => Adenosine. AMP + H2O <=> Adenosine + Orthophosphate (R00183, EC 3.1.3.5). Catalysed by 5'-nucleotidase: CIG75_05255, CIG75_15225; 5'/3'-nucleotidase: CIG75_09975.
Step 4: Adenosine => Inosine. Adenosine + H2O <=> Inosine + Ammonia (R01560, EC 3.5.4.4). Catalysed by purine-nucleoside/S-methyl-5'-thioadenosine phosphorylase / adenosine deaminase: CIG75_13200.
Step 5: Inosine <=> Hypoxanthine. Inosine + Orthophosphate <=> Hypoxanthine + alpha-D-Ribose 1-phosphate (R01863, EC 2.4.2.1). Catalysed by purine-nucleoside phosphorylase: deoD (CIG75_01250); purine-nucleoside/S-methyl-5'-thioadenosine phosphorylase / adenosine deaminase: CIG75_13200.
Step 6: Hypoxanthine => Xanthine. Reaction R01768 or R01769. No gene is listed for this step.
Step 7: Xanthine => Urate. Reaction R02103 or R02107. No gene is listed for this step.

Guanine ribonucleotide degradation, GMP => Urate (module M00959, partly present):
Step 1: GMP => Guanosine. GMP + H2O <=> Guanosine + Orthophosphate (R01227, EC 3.1.3.5). Catalysed by 5'-nucleotidase: CIG75_05255, CIG75_15225; 5'/3'-nucleotidase: CIG75_09975.
Step 2: Guanosine <=> Guanine. Guanosine + Orthophosphate <=> Guanine + alpha-D-Ribose 1-phosphate (R02147, EC 2.4.2.1). Catalysed by purine-nucleoside phosphorylase: deoD; purine-nucleoside/S-methyl-5'-thioadenosine phosphorylase / adenosine deaminase: CIG75_13200.
Step 3: Guanine => Xanthine. Reaction R01676. No gene is listed for this step.
Step 4: Xanthine => Urate. Reaction R02103 or R02107. No gene is listed for this step.

Further reactions:
D-Ribose 5-phosphate => 5-Phospho-alpha-D-ribose 1-diphosphate. ATP + D-Ribose 5-phosphate <=> AMP + 5-Phospho-alpha-D-ribose 1-diphosphate (R01049, EC 2.7.6.1). Catalysed by ribose-phosphate pyrophosphokinase: CIG75_17200, CIG75_20290, CIG75_00870.
1-(5'-Phosphoribosyl)-5-amino-4-imidazolecarboxamide <=> 5-Amino-4-imidazolecarboxyamide. 1-(5'-Phosphoribosyl)-5-amino-4-imidazolecarboxamide + Diphosphate <=> 5-Amino-4-imidazolecarboxyamide + 5-Phospho-alpha-D-ribose 1-diphosphate (R04378, EC 2.4.2.7). Catalysed by adenine phosphoribosyltransferase: CIG75_06405.
Hypoxanthine => IMP. IMP + Diphosphate <=> Hypoxanthine + 5-Phospho-alpha-D-ribose 1-diphosphate (R01132, EC 2.4.2.8). Catalysed by hypoxanthine phosphoribosyltransferase: hpt (CIG75_01675), hpt (CIG75_05640).
Adenine <=> Deoxyadenosine. Deoxyadenosine + Orthophosphate <=> Adenine + 2-Deoxy-D-ribose 1-phosphate (R02557, EC 2.4.2.1). Catalysed by purine-nucleoside phosphorylase: deoD.
Deoxyadenosine => dAMP. ATP + Deoxyadenosine <=> ADP + dAMP (R02089, EC 2.7.1.76). Catalysed by deoxyadenosine/deoxycytidine kinase: CIG75_00125.
dAMP <=> dADP. ATP + dAMP <=> ADP + dADP (R01547, EC 2.7.4.3). Catalysed by adenylate kinase: CIG75_19630.
dAMP <=> Deoxyadenosine. dAMP + H2O <=> Deoxyadenosine + Orthophosphate (R02088, EC 3.1.3.5). Catalysed by 5'-nucleotidase: CIG75_05255, CIG75_15225; 5'/3'-nucleotidase: CIG75_09975.
Deoxyinosine <=> Hypoxanthine. Deoxyinosine + Orthophosphate <=> Hypoxanthine + 2-Deoxy-D-ribose 1-phosphate (R02748, EC 2.4.2.1). Catalysed by purine-nucleoside phosphorylase: deoD.
AMP <=> Adenine. AMP + Diphosphate <=> Adenine + 5-Phospho-alpha-D-ribose 1-diphosphate (R00190, EC 2.4.2.7). Catalysed by adenine phosphoribosyltransferase: CIG75_06405.
Adenosine <=> Adenine. Adenosine + Orthophosphate <=> Adenine + alpha-D-Ribose 1-phosphate (R01561, EC 2.4.2.1). Catalysed by purine-nucleoside phosphorylase: deoD; purine-nucleoside/S-methyl-5'-thioadenosine phosphorylase / adenosine deaminase: CIG75_13200.
Xanthine => Xanthosine 5'-phosphate. Xanthosine 5'-phosphate + Diphosphate <=> Xanthine + 5-Phospho-alpha-D-ribose 1-diphosphate (R02142, EC 2.4.2.22, 2.4.2.8). Catalysed by hypoxanthine phosphoribosyltransferase: hpt; xanthine phosphoribosyltransferase: CIG75_01305.
Xanthosine 5'-phosphate => Xanthosine. Xanthosine 5'-phosphate + H2O <=> Xanthosine + Orthophosphate (R02719, EC 3.1.3.5). Catalysed by 5'-nucleotidase: CIG75_05255, CIG75_15225; 5'/3'-nucleotidase: CIG75_09975.
Xanthosine <=> Xanthine. Xanthosine + Orthophosphate <=> Xanthine + alpha-D-Ribose 1-phosphate (R02297, EC 2.4.2.1). Catalysed by purine-nucleoside phosphorylase: deoD.
3',5'-Cyclic AMP => AMP. 3',5'-Cyclic AMP + H2O <=> AMP (R00191, EC 3.1.4.53). Catalysed by 3',5'-cyclic-AMP phosphodiesterase: CIG75_15510.
Guanine => GMP. GMP + Diphosphate <=> Guanine + 5-Phospho-alpha-D-ribose 1-diphosphate (R01229, EC 2.4.2.22, 2.4.2.8). Catalysed by hypoxanthine phosphoribosyltransferase: hpt; xanthine phosphoribosyltransferase: CIG75_01305.
dGTP => dGMP. dGTP + H2O <=> dGMP + Diphosphate (R01855, EC 3.6.1.-). Catalysed by XTP/dITP diphosphohydrolase: CIG75_02640, CIG75_07810.
dGMP <=> Deoxyguanosine. dGMP + H2O <=> Deoxyguanosine + Orthophosphate (R01968, EC 3.1.3.5). Catalysed by 5'-nucleotidase: CIG75_05255, CIG75_15225; 5'/3'-nucleotidase: CIG75_09975.
Deoxyguanosine <=> dGMP. ATP + Deoxyguanosine <=> ADP + dGMP (R01967, EC 2.7.1.113). Catalysed by deoxyguanosine kinase: CIG75_00120.
N6-Succino-2-amino-2'-deoxyadenylate => dZMP. N6-Succino-2-amino-2'-deoxyadenylate <=> dZMP + Fumarate (R12851, EC 4.3.2.2). Catalysed by adenylosuccinate lyase: CIG75_18690.
dZDP => dZTP. dZDP + ATP <=> dZTP + ADP (R12853, EC 2.7.4.6). Catalysed by nucleoside-diphosphate kinase: CIG75_09665.
Deoxyguanosine <=> Guanine. Deoxyguanosine + Orthophosphate <=> Guanine + 2-Deoxy-D-ribose 1-phosphate (R01969, EC 2.4.2.1). Catalysed by purine-nucleoside phosphorylase: deoD.
GTP => Guanosine 3'-diphosphate 5'-triphosphate. ATP + GTP <=> AMP + Guanosine 3'-diphosphate 5'-triphosphate (R00429, EC 2.7.6.5). Catalysed by GTP diphosphokinase / guanosine-3',5'-bis(diphosphate) 3'-diphosphatase: CIG75_06410; GTP pyrophosphokinase: CIG75_15495, CIG75_16525.
Guanosine 3',5'-bis(diphosphate) <=> GDP. Guanosine 3',5'-bis(diphosphate) + H2O <=> GDP + Diphosphate (R00336, EC 3.1.7.2). Catalysed by GTP diphosphokinase / guanosine-3',5'-bis(diphosphate) 3'-diphosphatase: CIG75_06410.
IDP <=> ITP. ATP + IDP <=> ADP + ITP (R00722, EC 2.7.4.6). Catalysed by nucleoside-diphosphate kinase: CIG75_09665.
ITP => IMP. ITP + H2O <=> IMP + Diphosphate (R00720, EC 3.6.1.66). Catalysed by XTP/dITP diphosphohydrolase: CIG75_02640, CIG75_07810.
ADP-ribose => D-Ribose 5-phosphate. ADP-ribose + H2O <=> AMP + D-Ribose 5-phosphate (R01054, EC 3.6.1.13, 3.6.1.-). Catalysed by ADP-ribose diphosphatase: CIG75_08535.
alpha-D-Ribose 1-phosphate <=> D-Ribose 5-phosphate (R01057, EC 5.4.2.2, 5.4.2.7). Catalysed by phosphoglucomutase: CIG75_02625; phosphopentomutase: CIG75_08575.
XTP => Xanthosine 5'-phosphate. XTP + H2O <=> Xanthosine 5'-phosphate + Diphosphate (R02720, EC 3.6.1.66). Catalysed by XTP/dITP diphosphohydrolase: CIG75_02640, CIG75_07810.
dIDP <=> dITP. ATP + dIDP <=> ADP + dITP (R03530, EC 2.7.4.6). Catalysed by nucleoside-diphosphate kinase: CIG75_09665.
dITP => 2'-Deoxyinosine 5'-phosphate. dITP + H2O <=> 2'-Deoxyinosine 5'-phosphate + Diphosphate (R03531, EC 3.6.1.66). Catalysed by XTP/dITP diphosphohydrolase: CIG75_02640, CIG75_07810.
2',3'-Cyclic AMP => 3'-AMP. 2',3'-Cyclic AMP + H2O <=> 3'-AMP (R03537, EC 3.1.4.16). Catalysed by 2',3'-cyclic-nucleotide 2'-phosphodiesterase: CIG75_11560.
3'-AMP => Adenosine. 3'-AMP + H2O <=> Adenosine + Orthophosphate (R01562, EC 3.1.3.6). Catalysed by 5'/3'-nucleotidase: CIG75_09975.
2',3'-Cyclic GMP => Guanosine 3'-phosphate. 2',3'-Cyclic GMP + H2O <=> Guanosine 3'-phosphate (R05135, EC 3.1.4.16). Catalysed by 2',3'-cyclic-nucleotide 2'-phosphodiesterase: CIG75_11560.
Guanosine 3'-phosphate => Guanosine. Guanosine 3'-phosphate + H2O <=> Guanosine + Orthophosphate (R02148, EC 3.1.3.6). Catalysed by 5'/3'-nucleotidase: CIG75_09975.
Sulfate => Adenylyl sulfate. ATP + Sulfate <=> Diphosphate + Adenylyl sulfate (R00529, EC 2.7.7.4). Catalysed by sulfate adenylyltransferase: sat (CIG75_02490).

Modules complete in this genome:
Adenine ribonucleotide biosynthesis, IMP => ADP,ATP (M00049)
PRPP biosynthesis, ribose-5P => PRPP (M00005)
